Glycerol degradation via glycerol kinase pathway in Jannaschia donghaensis

Class: Polyol metabolism. Proteins placed by automatic annotation (unreviewed entries).

Sub-pathway: sn-glycerol 3-phosphate from glycerol
Step 1 of 1: glycerol kinase (EC 2.7.1.30). Genes: glpK (JDO7802_00484, A0A0M6YDQ1)
  glycerol + ATP = sn-glycerol 3-phosphate + ADP + H(+) [RHEA:21644]
